Organism: Oryza brachyantha
Source: MapMan bin assignment (PLAZA 5.0)

Genes assigned to this bin (3):
- LOC102710877 (replication protein A 70 kDa DNA-binding subunit C-like)
- LOC102722281 (replication protein A 70 kDa DNA-binding subunit B)
- LOC102707933 (replication protein A 70 kDa DNA-binding subunit A)

MapMan bin: Cell cycle organisation > mitosis and meiosis > meiotic recombination > DNA strand exchange > RPA presynaptic filament assembly factor complex > component RPA1
Identifier: 13.3.5.4.4.1
Parent bin: Cell cycle organisation > mitosis and meiosis > meiotic recombination > DNA strand exchange > RPA presynaptic filament assembly factor complex
